# Fatty acid biosynthesis - Streptococcus chenjunshii
KEGG pathway schj00061
Organism: Streptococcus chenjunshii (Prokaryotes > Bacteria > Bacilli > Streptococcus)
Projected from a reference pathway through KEGG orthologs, so not all of it need apply to this organism.
Only part of this genome's gene assignments is listed here.
Class: Metabolism > Lipid metabolism

Fatty acid biosynthesis, elongation (module M00083, complete in this genome)
1. Acetyl-[acyl-carrier protein] + Malonyl-[acyl-carrier protein] => Acetoacetyl-[acp]. Acetyl-[acyl-carrier protein] + Malonyl-[acyl-carrier protein] <=> Acetoacetyl-[acp] + CO2 + Acyl-carrier protein (R04355, EC 2.3.1.179). Catalysed by 3-oxoacyl-[acyl-carrier-protein] synthase II: fabF (DDV21_010550).
2. Acetoacetyl-[acp] <=> (3R)-3-Hydroxybutanoyl-[acyl-carrier protein]. Reaction R04533.
3. (3R)-3-Hydroxybutanoyl-[acyl-carrier protein] <=> But-2-enoyl-[acyl-carrier protein]. (3R)-3-Hydroxybutanoyl-[acyl-carrier protein] <=> But-2-enoyl-[acyl-carrier protein] + H2O (R04428, EC 4.2.1.59). Catalysed by 3-hydroxyacyl-[acyl-carrier-protein] dehydratase: fabZ (DDV21_010540).
4. But-2-enoyl-[acyl-carrier protein] <=> Butyryl-[acp]. Butyryl-[acp] + NAD+ <=> But-2-enoyl-[acyl-carrier protein] + NADH + H+ (R04429, EC 1.3.1.9). Catalysed by enoyl-[acyl-carrier protein] reductase II: DDV21_003855, fabK (DDV21_010565).
5. Butyryl-[acp] + Malonyl-[acyl-carrier protein] => 3-Oxohexanoyl-[acp]. Butyryl-[acp] + Malonyl-[acyl-carrier protein] <=> 3-Oxohexanoyl-[acp] + CO2 + Acyl-carrier protein (R04952, EC 2.3.1.179). Catalysed by 3-oxoacyl-[acyl-carrier-protein] synthase II: fabF.
6. 3-Oxohexanoyl-[acp] <=> (3R)-3-Hydroxyhexanoyl-[acyl-carrier protein]. Reaction R04953.
7. (3R)-3-Hydroxyhexanoyl-[acyl-carrier protein] <=> trans-Hex-2-enoyl-[acp]. (3R)-3-Hydroxyhexanoyl-[acyl-carrier protein] <=> trans-Hex-2-enoyl-[acp] + H2O (R04954, EC 4.2.1.59). Catalysed by 3-hydroxyacyl-[acyl-carrier-protein] dehydratase: fabZ.
8. trans-Hex-2-enoyl-[acp] <=> Hexanoyl-[acp]. Hexanoyl-[acp] + NAD+ <=> trans-Hex-2-enoyl-[acp] + NADH + H+ (R04955, EC 1.3.1.9). Catalysed by enoyl-[acyl-carrier protein] reductase II: DDV21_003855, fabK.
9. Hexanoyl-[acp] + Malonyl-[acyl-carrier protein] => 3-Oxooctanoyl-[acp]. Hexanoyl-[acp] + Malonyl-[acyl-carrier protein] <=> 3-Oxooctanoyl-[acp] + CO2 + Acyl-carrier protein (R04957, EC 2.3.1.179). Catalysed by 3-oxoacyl-[acyl-carrier-protein] synthase II: fabF.
10. 3-Oxooctanoyl-[acp] <=> (3R)-3-Hydroxyoctanoyl-[acyl-carrier protein]. Reaction R04536.
11. (3R)-3-Hydroxyoctanoyl-[acyl-carrier protein] <=> trans-Oct-2-enoyl-[acp]. (3R)-3-Hydroxyoctanoyl-[acyl-carrier protein] <=> trans-Oct-2-enoyl-[acp] + H2O (R04537, EC 4.2.1.59). Catalysed by 3-hydroxyacyl-[acyl-carrier-protein] dehydratase: fabZ.
12. trans-Oct-2-enoyl-[acp] <=> Octanoyl-[acp]. Octanoyl-[acp] + NAD+ <=> trans-Oct-2-enoyl-[acp] + NADH + H+ (R04958, EC 1.3.1.9). Catalysed by enoyl-[acyl-carrier protein] reductase II: DDV21_003855, fabK.
13. Octanoyl-[acp] + Malonyl-[acyl-carrier protein] => 3-Oxodecanoyl-[acp]. Octanoyl-[acp] + Malonyl-[acyl-carrier protein] <=> 3-Oxodecanoyl-[acp] + CO2 + Acyl-carrier protein (R04960, EC 2.3.1.179). Catalysed by 3-oxoacyl-[acyl-carrier-protein] synthase II: fabF.
14. 3-Oxodecanoyl-[acp] <=> (3R)-3-Hydroxydecanoyl-[acyl-carrier protein]. Reaction R04534.
15. (3R)-3-Hydroxydecanoyl-[acyl-carrier protein] <=> trans-Dec-2-enoyl-[acp]. (3R)-3-Hydroxydecanoyl-[acyl-carrier protein] <=> trans-Dec-2-enoyl-[acp] + H2O (R04535, EC 4.2.1.59). Catalysed by 3-hydroxyacyl-[acyl-carrier-protein] dehydratase: fabZ.
16. trans-Dec-2-enoyl-[acp] <=> Decanoyl-[acp]. Decanoyl-[acp] + NAD+ <=> trans-Dec-2-enoyl-[acp] + NADH + H+ (R04961, EC 1.3.1.9). Catalysed by enoyl-[acyl-carrier protein] reductase II: DDV21_003855, fabK.
17. Decanoyl-[acp] + Malonyl-[acyl-carrier protein] => 3-Oxododecanoyl-[acp]. Decanoyl-[acp] + Malonyl-[acyl-carrier protein] <=> 3-Oxododecanoyl-[acp] + CO2 + Acyl-carrier protein (R04963, EC 2.3.1.179). Catalysed by 3-oxoacyl-[acyl-carrier-protein] synthase II: fabF.
18. 3-Oxododecanoyl-[acp] <=> (3R)-3-Hydroxydodecanoyl-[acyl-carrier protein]. Reaction R04964.
19. (3R)-3-Hydroxydodecanoyl-[acyl-carrier protein] <=> trans-Dodec-2-enoyl-[acp]. (3R)-3-Hydroxydodecanoyl-[acyl-carrier protein] <=> trans-Dodec-2-enoyl-[acp] + H2O (R04965, EC 4.2.1.59). Catalysed by 3-hydroxyacyl-[acyl-carrier-protein] dehydratase: fabZ.
20. trans-Dodec-2-enoyl-[acp] <=> Dodecanoyl-[acyl-carrier protein]. Dodecanoyl-[acyl-carrier protein] + NAD+ <=> trans-Dodec-2-enoyl-[acp] + NADH + H+ (R04724, EC 1.3.1.9). Catalysed by enoyl-[acyl-carrier protein] reductase II: DDV21_003855, fabK.
21. Dodecanoyl-[acyl-carrier protein] + Malonyl-[acyl-carrier protein] => 3-Oxotetradecanoyl-[acp]. Dodecanoyl-[acyl-carrier protein] + Malonyl-[acyl-carrier protein] <=> 3-Oxotetradecanoyl-[acp] + CO2 + Acyl-carrier protein (R04726, EC 2.3.1.179). Catalysed by 3-oxoacyl-[acyl-carrier-protein] synthase II: fabF.
22. 3-Oxotetradecanoyl-[acp] <=> (3R)-3-Hydroxytetradecanoyl-[acyl-carrier protein]. Reaction R04566.
23. (3R)-3-Hydroxytetradecanoyl-[acyl-carrier protein] <=> trans-Tetradec-2-enoyl-[acp]. (3R)-3-Hydroxytetradecanoyl-[acyl-carrier protein] <=> trans-Tetradec-2-enoyl-[acp] + H2O (R04568, EC 4.2.1.59). Catalysed by 3-hydroxyacyl-[acyl-carrier-protein] dehydratase: fabZ.
24. trans-Tetradec-2-enoyl-[acp] <=> Tetradecanoyl-[acp]. Tetradecanoyl-[acp] + NAD+ <=> trans-Tetradec-2-enoyl-[acp] + NADH + H+ (R04966, EC 1.3.1.9). Catalysed by enoyl-[acyl-carrier protein] reductase II: DDV21_003855, fabK.
25. Tetradecanoyl-[acp] + Malonyl-[acyl-carrier protein] => 3-Oxohexadecanoyl-[acp]. Tetradecanoyl-[acp] + Malonyl-[acyl-carrier protein] <=> 3-Oxohexadecanoyl-[acp] + CO2 + Acyl-carrier protein (R04968, EC 2.3.1.179). Catalysed by 3-oxoacyl-[acyl-carrier-protein] synthase II: fabF.
26. 3-Oxohexadecanoyl-[acp] <=> (3R)-3-Hydroxypalmitoyl-[acyl-carrier protein]. Reaction R04543.
27. (3R)-3-Hydroxypalmitoyl-[acyl-carrier protein] <=> trans-Hexadec-2-enoyl-[acp]. (3R)-3-Hydroxypalmitoyl-[acyl-carrier protein] <=> trans-Hexadec-2-enoyl-[acp] + H2O (R04544, EC 4.2.1.59). Catalysed by 3-hydroxyacyl-[acyl-carrier-protein] dehydratase: fabZ.
28. trans-Hexadec-2-enoyl-[acp] <=> Hexadecanoyl-[acp]. Hexadecanoyl-[acp] + NAD+ <=> trans-Hexadec-2-enoyl-[acp] + NADH + H+ (R04969, EC 1.3.1.9). Catalysed by enoyl-[acyl-carrier protein] reductase II: DDV21_003855, fabK.

Further reactions
- Acetyl-CoA <=> Malonyl-CoA. ATP + Acetyl-CoA + HCO3- <=> ADP + Orthophosphate + Malonyl-CoA (R00742, EC 6.4.1.2). Catalysed by acetyl-CoA carboxylase, biotin carboxylase subunit: accC (DDV21_010535).
- Malonyl-CoA => Malonyl-[acyl-carrier protein]. Malonyl-CoA + Acyl-carrier protein <=> CoA + Malonyl-[acyl-carrier protein] (R01626, EC 2.3.1.39). Catalysed by [acyl-carrier-protein] S-malonyltransferase: fabD (DDV21_010560).
- Acyl-[acyl-carrier protein] + Malonyl-[acyl-carrier protein] => 3-Oxoacyl-[acyl-carrier protein]. Acyl-[acyl-carrier protein] + Malonyl-[acyl-carrier protein] <=> 3-Oxoacyl-[acyl-carrier protein] + CO2 + Acyl-carrier protein (R02768, EC 2.3.1.179). Catalysed by 3-oxoacyl-[acyl-carrier-protein] synthase II: fabF.
- (3R)-3-Hydroxyacyl-[acyl-carrier protein] <=> trans-2,3-Dehydroacyl-[acyl-carrier protein]. (3R)-3-Hydroxyacyl-[acyl-carrier protein] <=> trans-2,3-Dehydroacyl-[acyl-carrier protein] + H2O (R10208, EC 4.2.1.59). Catalysed by 3-hydroxyacyl-[acyl-carrier-protein] dehydratase: fabZ.
- trans-2,3-Dehydroacyl-[acyl-carrier protein] <=> Acyl-[acyl-carrier protein]. Acyl-[acyl-carrier protein] + NAD+ <=> trans-2,3-Dehydroacyl-[acyl-carrier protein] + NADH + H+ (R01403, EC 1.3.1.9). Catalysed by enoyl-[acyl-carrier protein] reductase II: DDV21_003855, fabK.
- Hexadecanoyl-[acp] + Malonyl-[acyl-carrier protein] => 3-Oxostearoyl-[acp]. Hexadecanoyl-[acp] + Malonyl-[acyl-carrier protein] <=> 3-Oxostearoyl-[acp] + Acyl-carrier protein + CO2 (R07762, EC 2.3.1.179). Catalysed by 3-oxoacyl-[acyl-carrier-protein] synthase II: fabF.
- (3R)-3-Hydroxyoctadecanoyl-[acyl-carrier protein] <=> (2E)-Octadecenoyl-[acp]. (3R)-3-Hydroxyoctadecanoyl-[acyl-carrier protein] <=> (2E)-Octadecenoyl-[acp] + H2O (R07764, EC 2.3.1.-, 4.2.1.-). Catalysed by 3-hydroxyacyl-[acyl-carrier-protein] dehydratase: fabZ.
- (2E)-Octadecenoyl-[acp] <=> Octadecanoyl-[acyl-carrier protein]. (2E)-Octadecenoyl-[acp] + NADH + H+ <=> Octadecanoyl-[acyl-carrier protein] + NAD+ (R07765, EC 1.3.1.9). Catalysed by enoyl-[acyl-carrier protein] reductase II: DDV21_003855, fabK.
- trans-Dec-2-enoyl-[acp] <=> cis-Dec-3-enoyl-[acp] (R07639, EC 5.3.3.14). Catalysed by trans-2-decenoyl-[acyl-carrier protein] isomerase: DDV21_010585.

Modules complete in this genome
- Fatty acid biosynthesis, elongation (M00083)
